Pathway: Terpenoid backbone biosynthesis - Streptomyces dangxiongensis
KEGG pathway sdd00900
Organism: Streptomyces dangxiongensis (Prokaryotes > Bacteria > Actinomycetota > Streptomyces)
Projected from a reference pathway through KEGG orthologs, so not all of it need apply to this organism.
Class: Metabolism > Metabolism of terpenoids and polyketides

Terpenoids, also known as isoprenoids, are a large class of natural products consisting of isoprene (C5) units. There are two biosynthetic pathways, the mevalonate pathway and the non-mevalonate pathway or the MEP/DOXP pathway, for the terpenoid building blocks: isopentenyl diphosphate (IPP) and dimethylallyl diphosphate (DMAPP). The action of prenyltransferases then generates higher-order building blocks: geranyl diphosphate (GPP), farsenyl diphosphate (FPP), and geranylgeranyl diphosphate (GGPP), which are the precursors of monoterpenoids (C10), sesquiterpenoids (C15), and diterpenoids (C20), respectively. Condensation of these building blocks gives rise to the precursors of sterols (C30) and carotenoids (C40). The MEP/DOXP pathway is absent in higher animals and fungi, but in green plants the MEP/DOXP and mevalonate pathways co-exist in separate cellular compartments. The MEP/DOXP pathway, operating in the plastids, is responsible for the formation of essential oil monoterpenes and linalyl acetate, some sesquiterpenes, diterpenes, and carotenoids and phytol. The mevalonate pathway, operating in the cytosol, gives rise to triterpenes, sterols, and most sesquiterpenes.

C5 isoprenoid biosynthesis, non-mevalonate pathway (module M00096, complete in this genome):
(1) D-Glyceraldehyde 3-phosphate + Pyruvate <=> 1-Deoxy-D-xylulose 5-phosphate. Pyruvate + D-Glyceraldehyde 3-phosphate <=> 1-Deoxy-D-xylulose 5-phosphate + CO2 (R05636, EC 2.2.1.7). Catalysed by 1-deoxy-D-xylulose-5-phosphate synthase: dxs (D9753_05100), dxs (D9753_07875), D9753_11185.
(2) 1-Deoxy-D-xylulose 5-phosphate => 2-C-Methyl-D-erythritol 4-phosphate. 2-C-Methyl-D-erythritol 4-phosphate + NADP+ <=> 1-Deoxy-D-xylulose 5-phosphate + NADPH + H+ (R05688, EC 1.1.1.267). Catalysed by 1-deoxy-D-xylulose-5-phosphate reductoisomerase: D9753_09690.
(3) 2-C-Methyl-D-erythritol 4-phosphate => 4-(Cytidine 5'-diphospho)-2-C-methyl-D-erythritol. 2-C-Methyl-D-erythritol 4-phosphate + CTP <=> 4-(Cytidine 5'-diphospho)-2-C-methyl-D-erythritol + Diphosphate (R05633, EC 2.7.7.60). Catalysed by 2-C-methyl-D-erythritol 4-phosphate cytidylyltransferase: D9753_19360.
(4) 4-(Cytidine 5'-diphospho)-2-C-methyl-D-erythritol => 2-Phospho-4-(cytidine 5'-diphospho)-2-C-methyl-D-erythritol. 4-(Cytidine 5'-diphospho)-2-C-methyl-D-erythritol + ATP <=> 2-Phospho-4-(cytidine 5'-diphospho)-2-C-methyl-D-erythritol + ADP (R05634, EC 2.7.1.148). Catalysed by 4-diphosphocytidyl-2-C-methyl-D-erythritol kinase: D9753_20740.
(5) 2-Phospho-4-(cytidine 5'-diphospho)-2-C-methyl-D-erythritol => 2-C-Methyl-D-erythritol 2,4-cyclodiphosphate. 2-Phospho-4-(cytidine 5'-diphospho)-2-C-methyl-D-erythritol <=> 2-C-Methyl-D-erythritol 2,4-cyclodiphosphate + CMP (R05637, EC 4.6.1.12). Catalysed by 2-C-methyl-D-erythritol 2,4-cyclodiphosphate synthase: D9753_19365.
(6) 2-C-Methyl-D-erythritol 2,4-cyclodiphosphate => 1-Hydroxy-2-methyl-2-butenyl 4-diphosphate. 2-C-Methyl-D-erythritol 2,4-cyclodiphosphate + 2 Reduced ferredoxin <=> 1-Hydroxy-2-methyl-2-butenyl 4-diphosphate + H2O + 2 Oxidized ferredoxin (R08689, EC 1.17.7.1). Catalysed by (E)-4-hydroxy-3-methylbut-2-enyl-diphosphate synthase: D9753_09680, D9753_11180. Alternatively: 1-Hydroxy-2-methyl-2-butenyl 4-diphosphate + H2O + Oxidized flavodoxin <=> 2-C-Methyl-D-erythritol 2,4-cyclodiphosphate + Reduced flavodoxin (R10859, EC 1.17.7.3). Catalysed by (E)-4-hydroxy-3-methylbut-2-enyl-diphosphate synthase: D9753_09680, D9753_11180.
(7) 1-Hydroxy-2-methyl-2-butenyl 4-diphosphate => Isopentenyl diphosphate. 1-Hydroxy-2-methyl-2-butenyl 4-diphosphate + 2 Reduced ferredoxin + 2 H+ <=> Isopentenyl diphosphate + 2 Oxidized ferredoxin + H2O (R05884, EC 1.17.7.4). Catalysed by 4-hydroxy-3-methylbut-2-en-1-yl diphosphate reductase: D9753_11190, D9753_12765.
(8) Isopentenyl diphosphate <=> Dimethylallyl diphosphate (R01123, EC 5.3.3.2). Catalysed by isopentenyl-diphosphate Delta-isomerase: D9753_05185.

C10-C20 isoprenoid biosynthesis, bacteria (module M00364, complete in this genome):
(1) Dimethylallyl diphosphate + Isopentenyl diphosphate => Geranyl diphosphate. Dimethylallyl diphosphate + Isopentenyl diphosphate <=> Diphosphate + Geranyl diphosphate (R01658, EC 2.5.1.1). Catalysed by geranylgeranyl diphosphate synthase, type I: D9753_05120, D9753_11290, D9753_11840, D9753_33180; geranylgeranyl diphosphate synthase, type II: D9753_16385.
(2) Geranyl diphosphate + Isopentenyl diphosphate => trans,trans-Farnesyl diphosphate. Geranyl diphosphate + Isopentenyl diphosphate <=> Diphosphate + trans,trans-Farnesyl diphosphate (R02003, EC 2.5.1.10). Catalysed by geranylgeranyl diphosphate synthase, type I: D9753_05120, D9753_11290, D9753_11840, D9753_33180; geranylgeranyl diphosphate synthase, type II: D9753_16385.
(3) trans,trans-Farnesyl diphosphate + Isopentenyl diphosphate => Geranylgeranyl diphosphate. trans,trans-Farnesyl diphosphate + Isopentenyl diphosphate <=> Diphosphate + Geranylgeranyl diphosphate (R02061, EC 2.5.1.29). Catalysed by geranylgeranyl diphosphate synthase, type I: D9753_05120, D9753_11290, D9753_11840, D9753_33180; geranylgeranyl diphosphate synthase, type II: D9753_16385.

Further reactions:
Acetyl-CoA <=> Acetoacetyl-CoA. 2 Acetyl-CoA <=> CoA + Acetoacetyl-CoA (R00238, EC 2.3.1.9). Catalysed by acetyl-CoA C-acetyltransferase: D9753_05250, D9753_11015, D9753_21095.
trans-Anhydromevalonate 5-phosphate => Isopentenyl phosphate. trans-Anhydromevalonate 5-phosphate <=> Isopentenyl phosphate + CO2 (R12895, EC 4.1.1.126). Catalysed by flavin prenyltransferase: D9753_14985.
Geranyl diphosphate + Isopentenyl diphosphate => 2-cis,6-trans-Farnesyl diphosphate. Geranyl diphosphate + Isopentenyl diphosphate <=> 2-cis,6-trans-Farnesyl diphosphate + Diphosphate (R08528, EC 2.5.1.68). Catalysed by short-chain Z-isoprenyl diphosphate synthase: D9753_12890.
1-Hydroxy-2-methyl-2-butenyl 4-diphosphate => Dimethylallyl diphosphate. Dimethylallyl diphosphate + 2 Oxidized ferredoxin + H2O <=> 1-Hydroxy-2-methyl-2-butenyl 4-diphosphate + 2 Reduced ferredoxin + 2 H+ (R08210, EC 1.17.7.4). Catalysed by 4-hydroxy-3-methylbut-2-en-1-yl diphosphate reductase: D9753_11190, D9753_12765.
trans,trans-Farnesyl diphosphate => di-trans,poly-cis-Undecaprenyl diphosphate. trans,trans-Farnesyl diphosphate + 8 Isopentenyl diphosphate <=> di-trans,poly-cis-Undecaprenyl diphosphate + 8 Diphosphate (R06447, EC 2.5.1.31). Catalysed by undecaprenyl diphosphate synthase: D9753_24145, uppS (D9753_35635).

Compounds on the reference map, across all species:
Pyruvate; Acetyl-CoA; D-Glyceraldehyde 3-phosphate; Isopentenyl diphosphate; Dimethylallyl diphosphate; Acetoacetyl-CoA; Geranyl diphosphate; Geranylgeranyl diphosphate; (S)-3-Hydroxy-3-methylglutaryl-CoA; (R)-Mevalonate; trans,trans-Farnesyl diphosphate; (R)-5-Phosphomevalonate; (2E,6E)-Farnesol; (R)-5-Diphosphomevalonate; all-trans-Hexaprenyl diphosphate; cis-1,4-Polyisoprene; 2-trans,6-trans-Farnesal; all-trans-Nonaprenyl diphosphate; all-trans-Octaprenyl diphosphate; all-trans-Heptaprenyl diphosphate; all-trans-Pentaprenyl diphosphate; Protein C-terminal S-farnesyl-L-cysteine; di-trans,poly-cis-Undecaprenyl diphosphate; Protein C-terminal S-farnesyl-L-cysteine methyl ester; Phytyl diphosphate; ditrans,polycis-Polyprenyl diphosphate; Polyprenol; 2-C-Methyl-D-erythritol 4-phosphate; 4-(Cytidine 5'-diphospho)-2-C-methyl-D-erythritol; 2-Phospho-4-(cytidine 5'-diphospho)-2-C-methyl-D-erythritol; 1-Deoxy-D-xylulose 5-phosphate; 2-C-Methyl-D-erythritol 2,4-cyclodiphosphate; 1-Hydroxy-2-methyl-2-butenyl 4-diphosphate; Isoprene; 2-cis,6-trans-Farnesyl diphosphate; all-trans-Decaprenyl diphosphate; trans,octacis-Decaprenyl diphosphate; Farnesylcysteine; 2-cis,6-cis-Farnesyl diphosphate; tritrans,heptacis-Undecaprenyl diphosphate; trans,polycis-Polyprenyl diphosphate; S-Farnesyl protein; trans,trans-Farnesyl phosphate; Isopentenyl phosphate; (R)-Mevalonate 3-phosphate; (R)-Mevalonate 3,5-bisphosphate; trans-Anhydromevalonate 5-phosphate

Modules complete in this genome:
C10-C20 isoprenoid biosynthesis, bacteria (M00364)
C10-C20 isoprenoid biosynthesis, archaea (M00365)
C5 isoprenoid biosynthesis, non-mevalonate pathway (M00096)

Related pathways:
Glycolysis / Gluconeogenesis; Ubiquinone and other terpenoid-quinone biosynthesis; Cysteine and methionine metabolism; Carotenoid biosynthesis; Sesquiterpenoid and triterpenoid biosynthesis
